Cell cycle organisation > mitosis and meiosis > sister chromatid separation > spindle assembly checkpoint machinery > checkpoint protein (TANMEI)
Erigeron canadensis, MapMan bin assignment (PLAZA 5.0)

Identifier: 13.3.4.5.7
Parent bin: Cell cycle organisation > mitosis and meiosis > sister chromatid separation > spindle assembly checkpoint machinery

Genes assigned to this bin (1):
- ECA247G0379
